# Bostr.26959s0035 targets

Organism: Boechera stricta
Source: PlantRegMap
Method: promoter scan with the factor's binding motif, no further support

Genes with the motif in their promoter (1288):
Bostr.6864s0007, Bostr.19424s0359, Bostr.7867s0248, Bostr.0124s0080, Bostr.0124s0055, Bostr.29827s0127, Bostr.19424s0043, Bostr.26527s0239, Bostr.25993s0302, Bostr.20505s0157, Bostr.3148s0189, Bostr.3279s0027, Bostr.19424s0243, Bostr.2900s0001, Bostr.12302s0074, Bostr.2902s0257, Bostr.18351s0245, Bostr.10479s0001, Bostr.20505s0039, Bostr.28243s0034, Bostr.28625s0198, Bostr.26326s0126, Bostr.15654s0010, Bostr.10273s0152, Bostr.10040s0238,
Bostr.15697s0102, Bostr.0124s0082, Bostr.20505s0056, Bostr.25463s0044, Bostr.13671s0457, Bostr.30275s0453, Bostr.15774s0202, Bostr.13158s0004, Bostr.26959s0303, Bostr.26833s0166, Bostr.26527s0405, Bostr.7128s0437, Bostr.0556s0116, Bostr.10273s0289, Bostr.13083s0056, Bostr.29827s0277, Bostr.30275s0469, Bostr.10273s0175, Bostr.18351s0262, Bostr.7867s0270, Bostr.19424s0154, Bostr.7867s1564, Bostr.7867s0786, Bostr.25993s0432, Bostr.15774s0291,
Bostr.7867s0740, Bostr.26833s0217, Bostr.27895s0147, Bostr.15774s0300, Bostr.26959s0204, Bostr.25463s0094, Bostr.12302s0031, Bostr.0568s0507, Bostr.7867s0745, Bostr.2618s0044, Bostr.26527s0003, Bostr.26833s0287, Bostr.7867s1150, Bostr.26675s0387, Bostr.13158s0245, Bostr.25542s0121, Bostr.26527s0408, Bostr.28625s0197, Bostr.19424s0494, Bostr.30275s0069, Bostr.27895s0080, Bostr.29514s0065, Bostr.7128s0193, Bostr.20129s0535, Bostr.10273s0025,
Bostr.2570s0253, Bostr.4825s0016, Bostr.0597s0194, Bostr.30440s0001, Bostr.13129s0413, Bostr.26833s0108, Bostr.0568s0056, Bostr.9638s0107, Bostr.6758s0012, Bostr.10273s0202, Bostr.18473s0317, Bostr.18351s0387, Bostr.10273s0192, Bostr.30222s0001, Bostr.27991s0222, Bostr.18351s0318, Bostr.17091s0001, Bostr.0556s0139, Bostr.0556s0523, Bostr.29827s0087, Bostr.15774s0163, Bostr.10273s0137, Bostr.7867s1411, Bostr.25463s0302, Bostr.26959s0318,
Bostr.22929s0001, Bostr.25463s0375, Bostr.3877s0051, Bostr.12302s0030, Bostr.28625s0149, Bostr.13129s0059, Bostr.26326s0123, Bostr.23794s0343, Bostr.26675s0237, Bostr.6251s0120, Bostr.15697s0340, Bostr.6864s0008, Bostr.5022s0053, Bostr.20903s0168, Bostr.25993s0352, Bostr.7867s0966, Bostr.7867s1465, Bostr.18473s0318, Bostr.6864s0160, Bostr.13129s0372, Bostr.13671s0295, Bostr.25993s0422, Bostr.3148s0198, Bostr.2128s0111, Bostr.0556s0496,
Bostr.10273s0242, Bostr.0556s0704, Bostr.9017s0009, Bostr.3288s0084, Bostr.25453s0001, Bostr.19424s0697, Bostr.28243s0014, Bostr.26833s0800, Bostr.7903s0096, Bostr.3359s0057, Bostr.12302s0053, Bostr.7128s0562, Bostr.7867s0234, Bostr.23794s0730, Bostr.13671s0342, Bostr.13671s0010, Bostr.0556s0020, Bostr.0568s0383, Bostr.0124s0066, Bostr.26833s0104, Bostr.13129s0333, Bostr.29827s0214, Bostr.27991s0161, Bostr.2570s0219, Bostr.0568s0131,
Bostr.25993s0556, Bostr.2983s0085, Bostr.26326s0101, Bostr.13671s0304, Bostr.9345s0035, Bostr.1460s0197, Bostr.7867s0881, Bostr.0556s0206, Bostr.14547s0023, Bostr.23794s0871, Bostr.13175s0034, Bostr.1460s0040, Bostr.1460s0049, Bostr.17775s0029, Bostr.27895s0057, Bostr.29827s0245, Bostr.20129s0509, Bostr.7200s0115, Bostr.30275s0042, Bostr.6251s0138, Bostr.25570s0005, Bostr.7867s0037, Bostr.19424s0376, Bostr.2021s0020, Bostr.20129s0358,
Bostr.26959s0224, Bostr.3640s0170, Bostr.21554s0008, Bostr.10273s0444, Bostr.25463s0185, Bostr.24513s0138, Bostr.27991s0111, Bostr.26959s0306, Bostr.0568s0573, Bostr.2570s0032, Bostr.24513s0037, Bostr.11793s0116, Bostr.2570s0102, Bostr.8169s0008, Bostr.22252s0259, Bostr.0556s0726, Bostr.22252s0325, Bostr.25542s0163, Bostr.3148s0271, Bostr.15774s0232, Bostr.18351s0391, Bostr.19424s0036, Bostr.7867s1357, Bostr.8819s0177, Bostr.27991s0196,
Bostr.17584s0008, Bostr.3148s0216, Bostr.6864s0005, Bostr.2444s0001, Bostr.0568s0137, Bostr.7867s1029, Bostr.0556s0787, Bostr.0568s0119, Bostr.10273s0012, Bostr.19424s1035, Bostr.25993s0369, Bostr.28625s0033, Bostr.0556s0184, Bostr.28243s0005, Bostr.24513s0185, Bostr.0556s0601, Bostr.29827s0055, Bostr.19424s0921, Bostr.7867s1179, Bostr.17775s0027, Bostr.28625s0292, Bostr.13129s0136, Bostr.17775s0005, Bostr.0556s0792, Bostr.0556s0098,
Bostr.16335s0052, Bostr.20129s0355, Bostr.0556s0205, Bostr.15774s0002, Bostr.30275s0174, Bostr.15697s0419, Bostr.2618s0024, Bostr.17584s0023, Bostr.19046s0060, Bostr.15697s0063, Bostr.3877s0018, Bostr.27895s0001, Bostr.27299s0001, Bostr.30275s0332, Bostr.13671s0352, Bostr.10040s0284, Bostr.20129s0482, Bostr.26613s0006, Bostr.19424s0072, Bostr.2128s0167, Bostr.20129s0041, Bostr.30275s0298, Bostr.26959s0247, Bostr.29514s0047, Bostr.7128s0568,
Bostr.7867s1563, Bostr.10273s0138, Bostr.2128s0157, Bostr.26326s0070, Bostr.25993s0029, Bostr.7867s1394, Bostr.13129s0338, Bostr.29827s0216, Bostr.18351s0139, Bostr.13158s0287, Bostr.6251s0139, Bostr.15697s0264, Bostr.26675s0202, Bostr.7867s0657, Bostr.29827s0239, Bostr.18351s0177, Bostr.20129s0123, Bostr.25542s0009, Bostr.12302s0165, Bostr.25849s0011, Bostr.18351s0109, Bostr.19416s0004, Bostr.27991s0122, Bostr.2902s0317, Bostr.29827s0033,
Bostr.10399s0001, Bostr.20129s0169, Bostr.7867s1415, Bostr.3127s0002, Bostr.8819s0101, Bostr.18351s0117, Bostr.12659s0080, Bostr.30057s0082, Bostr.0124s0165, Bostr.22252s0188, Bostr.26959s0060, Bostr.19424s0776, Bostr.27895s0110, Bostr.25993s0175, Bostr.2128s0056, Bostr.25542s0145, Bostr.7867s0065, Bostr.25463s0146, Bostr.3359s0044, Bostr.23794s0306, Bostr.28625s0086, Bostr.13158s0335, Bostr.9638s0034, Bostr.14419s0070, Bostr.27991s0039,
Bostr.10040s0198, Bostr.0556s0317, Bostr.26675s0446, Bostr.12722s0026, Bostr.19424s0858, Bostr.25219s0265, Bostr.28830s0002, Bostr.10273s0171, Bostr.20129s0110, Bostr.24513s0187, Bostr.0556s0056, Bostr.2902s0122, Bostr.24399s0061, Bostr.7128s0383, Bostr.15697s0473, Bostr.20903s0058, Bostr.29223s0056, Bostr.25219s0376, Bostr.18351s0184, Bostr.10273s0071, Bostr.27895s0109, Bostr.0568s0160, Bostr.3877s0061, Bostr.11585s0001, Bostr.7305s0024,
Bostr.7200s0149, Bostr.5325s0146, Bostr.25993s0555, Bostr.19424s0616, Bostr.20910s0012, Bostr.6885s0001, Bostr.7128s0508, Bostr.0568s0166, Bostr.17584s0003, Bostr.13671s0343, Bostr.30275s0301, Bostr.26675s0001, Bostr.25993s0064, Bostr.25463s0301, Bostr.13158s0113, Bostr.0556s0431, Bostr.22252s0217, Bostr.9345s0063, Bostr.7867s0623, Bostr.28883s0001, Bostr.28625s0103, Bostr.26326s0102, Bostr.7867s1604, Bostr.6251s0158, Bostr.7867s0289,
Bostr.7365s0024, Bostr.5325s0113, Bostr.0124s0029, Bostr.26833s0336, Bostr.7867s0307, Bostr.1460s0126, Bostr.25542s0143, Bostr.15697s0432, Bostr.2983s0177, Bostr.15774s0126, Bostr.0568s0576, Bostr.25463s0243, Bostr.13129s0208, Bostr.8819s0163, Bostr.2128s0023, Bostr.6864s0258, Bostr.23794s0845, Bostr.26959s0283, Bostr.2618s0043, Bostr.25375s0018, Bostr.29827s0264, Bostr.18473s0231, Bostr.25219s0099, Bostr.10273s0313, Bostr.10064s0004,
Bostr.8819s0010, Bostr.19424s0933, Bostr.13129s0040, Bostr.7867s1024, Bostr.0568s0372, Bostr.0556s0791, Bostr.13671s0303, Bostr.0556s0169, Bostr.26833s0240, Bostr.2983s0023, Bostr.26833s0663, Bostr.7867s0204, Bostr.19424s0953, Bostr.0568s0176, Bostr.29827s0014, Bostr.7128s0664, Bostr.7867s1456, Bostr.13158s0059, Bostr.3288s0052, Bostr.12587s0004, Bostr.7867s1478, Bostr.10689s0076, Bostr.0568s0445, Bostr.29044s0101, Bostr.18473s0002,
Bostr.27895s0152, Bostr.2570s0066, Bostr.27895s0158, Bostr.26833s0763, Bostr.7867s0602, Bostr.26675s0102, Bostr.3359s0127, Bostr.15774s0200, Bostr.5763s0013, Bostr.28625s0293, Bostr.25993s0295, Bostr.10689s0132, Bostr.13129s0322, Bostr.20055s0046, Bostr.30057s0055, Bostr.30057s0022, Bostr.7903s0055, Bostr.19424s0223, Bostr.20903s0126, Bostr.24399s0010, Bostr.7867s1293, Bostr.18351s0348, Bostr.2021s0031, Bostr.6192s0008, Bostr.1460s0047,
Bostr.9686s0005, Bostr.29827s0034, Bostr.13839s0002, Bostr.9345s0075, Bostr.19272s0002, Bostr.10689s0058, Bostr.13158s0017, Bostr.17056s0001, Bostr.27991s0035, Bostr.26833s0041, Bostr.28243s0072, Bostr.10689s0092, Bostr.7128s0114, Bostr.7867s0476, Bostr.10064s0006, Bostr.18351s0371, Bostr.26675s0249, Bostr.15654s0053, Bostr.18473s0302, Bostr.25219s0491, Bostr.26326s0125, Bostr.10273s0264, Bostr.13129s0257, Bostr.15774s0280, Bostr.13158s0244,
Bostr.19424s0801, Bostr.26527s0418, Bostr.26675s0318, Bostr.19424s0688, Bostr.15654s0096, Bostr.0124s0157, Bostr.20311s0002, Bostr.25219s0460, Bostr.25463s0053, Bostr.3751s0031, Bostr.7903s0132, Bostr.9345s0038, Bostr.13404s0081, Bostr.25463s0004, Bostr.6864s0130, Bostr.15697s0078, Bostr.25463s0076, Bostr.13158s0078, Bostr.7903s0089, Bostr.18473s0332, Bostr.0556s0683, Bostr.26675s0107, Bostr.12659s0252, Bostr.26675s0143, Bostr.24399s0026,
Bostr.12659s0375, Bostr.7903s0060, Bostr.22252s0295, Bostr.7200s0082, Bostr.28625s0319, Bostr.7867s0390, Bostr.25463s0387, Bostr.7128s0328, Bostr.26959s0403, Bostr.25494s0055, Bostr.20910s0008, Bostr.27895s0168, Bostr.13158s0097, Bostr.26527s0423, Bostr.13175s0016, Bostr.24513s0025, Bostr.12659s0072, Bostr.7867s1348, Bostr.28625s0233, Bostr.10273s0090, Bostr.11568s0031, Bostr.20129s0275, Bostr.0556s0207, Bostr.10273s0103, Bostr.18351s0257,
Bostr.26527s0375, Bostr.26527s0330, Bostr.23794s0719, Bostr.26833s0232, Bostr.2570s0006, Bostr.26675s0396, Bostr.22157s0117, Bostr.15774s0122, Bostr.29827s0150, Bostr.5763s0018, Bostr.0556s0798, Bostr.13671s0261, Bostr.20041s0003, Bostr.26959s0208, Bostr.23794s0711, Bostr.12659s0073, Bostr.0568s0108, Bostr.20129s0004, Bostr.26959s0320, Bostr.15697s0113, Bostr.29827s0244, Bostr.26128s0001, Bostr.26675s0294, Bostr.7903s0097, Bostr.20505s0139,
Bostr.15697s0053, Bostr.26527s0263, Bostr.15697s0257, Bostr.26689s0001, Bostr.0597s0126, Bostr.23794s0455, Bostr.7128s0457, Bostr.23794s0688, Bostr.6251s0162, Bostr.13404s0015, Bostr.15697s0023, Bostr.23794s0252, Bostr.19424s0187, Bostr.7867s1412, Bostr.10040s0249, Bostr.23794s0278, Bostr.11793s0061, Bostr.17584s0020, Bostr.7867s0380, Bostr.0124s0081, Bostr.26326s0061, Bostr.20505s0104, Bostr.18473s0185, Bostr.26326s0010, Bostr.7867s0814,
Bostr.22252s0281, Bostr.25494s0001, Bostr.29827s0091, Bostr.20129s0066, Bostr.18813s0003, Bostr.0556s0463, Bostr.3148s0138, Bostr.26326s0144, Bostr.22000s0001, Bostr.28243s0070, Bostr.26833s0693, Bostr.7867s0891, Bostr.23794s0499, Bostr.12659s0189, Bostr.26527s0191, Bostr.1774s0032, Bostr.7522s0001, Bostr.7128s0345, Bostr.1040s0040, Bostr.2128s0069, Bostr.3148s0122, Bostr.18351s0017, Bostr.7867s0616, Bostr.29827s0032, Bostr.13671s0346,
Bostr.22157s0062, Bostr.0568s0370, Bostr.13129s0151, Bostr.1774s0017, Bostr.18308s0001, Bostr.7867s1440, Bostr.26326s0172, Bostr.28830s0001, Bostr.13175s0033, Bostr.2128s0174, Bostr.9600s0010, Bostr.7867s0652, Bostr.0597s0070, Bostr.29223s0115, Bostr.12722s0023, Bostr.19412s0005, Bostr.12302s0090, Bostr.7200s0185, Bostr.2570s0220, Bostr.30275s0196, Bostr.8819s0016, Bostr.26326s0175, Bostr.7128s0003, Bostr.6864s0122, Bostr.23794s0337,
Bostr.13671s0306, Bostr.25542s0029, Bostr.18351s0055, Bostr.29223s0177, Bostr.13671s0305, Bostr.19424s0296, Bostr.14496s0001, Bostr.26527s0260, Bostr.7867s1028, Bostr.26527s0299, Bostr.20903s0059, Bostr.19424s0968, Bostr.30275s0231, Bostr.26833s0951, Bostr.19424s0109, Bostr.25219s0157, Bostr.6300s0001, Bostr.2021s0092, Bostr.13129s0042, Bostr.6864s0217, Bostr.15774s0198, Bostr.12302s0154, Bostr.30275s0009, Bostr.7128s0590, Bostr.2902s0181,
Bostr.23794s0526, Bostr.13671s0265, Bostr.30275s0300, Bostr.19424s0388, Bostr.7867s0925, Bostr.26833s0569, Bostr.23794s0145, Bostr.5022s0131, Bostr.18351s0379, Bostr.12302s0042, Bostr.5512s0001, Bostr.8169s0050, Bostr.21942s0010, Bostr.10040s0245, Bostr.26833s0244, Bostr.11488s0001, Bostr.15697s0346, Bostr.15774s0184, Bostr.3148s0167, Bostr.13129s0157, Bostr.5342s0013, Bostr.13671s0064, Bostr.25219s0121, Bostr.12659s0034, Bostr.2570s0240,
Bostr.15697s0068, Bostr.24340s0005, Bostr.7867s0845, Bostr.26833s0231, Bostr.26681s0001, Bostr.2021s0014, Bostr.2570s0022, Bostr.13671s0027, Bostr.9600s0048, Bostr.20055s0020, Bostr.7305s0081, Bostr.7867s0895, Bostr.26833s0812, Bostr.23794s0811, Bostr.7128s0476, Bostr.29223s0034, Bostr.17775s0032, Bostr.26675s0058, Bostr.0556s0223, Bostr.22157s0142, Bostr.18473s0093, Bostr.2021s0054, Bostr.25004s0001, Bostr.4575s0001, Bostr.15774s0181,
Bostr.5022s0036, Bostr.7128s0187, Bostr.7128s0514, Bostr.0597s0146, Bostr.7867s1584, Bostr.11568s0048, Bostr.29827s0215, Bostr.18351s0033, Bostr.3751s0044, Bostr.8819s0105, Bostr.0597s0191, Bostr.18351s0377, Bostr.9638s0089, Bostr.25219s0527, Bostr.10199s0079, Bostr.2983s0101, Bostr.26833s0289, Bostr.7867s0366, Bostr.20055s0073, Bostr.20505s0172, Bostr.23794s0050, Bostr.25494s0031, Bostr.23794s0055, Bostr.18351s0319, Bostr.23794s0671,
Bostr.26675s0046, Bostr.26833s0950, Bostr.7128s0164, Bostr.26675s0277, Bostr.7903s0144, Bostr.25542s0190, Bostr.10040s0098, Bostr.13083s0016, Bostr.13175s0021, Bostr.2570s0015, Bostr.29827s0207, Bostr.9638s0007, Bostr.23794s0307, Bostr.7867s1426, Bostr.8819s0106, Bostr.7867s1349, Bostr.19424s0545, Bostr.12659s0049, Bostr.26833s0499, Bostr.25219s0417, Bostr.15697s0293, Bostr.30275s0425, Bostr.21554s0018, Bostr.26959s0413, Bostr.28625s0015,
Bostr.6864s0259, Bostr.19424s0932, Bostr.10040s0273, Bostr.2570s0098, Bostr.0697s0086, Bostr.6773s0007, Bostr.15697s0077, Bostr.0568s0027, Bostr.28625s0324, Bostr.17053s0001, Bostr.0556s0197, Bostr.7867s0656, Bostr.15697s0430, Bostr.0124s0110, Bostr.7867s1344, Bostr.15697s0354, Bostr.26833s0318, Bostr.7128s0139, Bostr.26833s0839, Bostr.2983s0024, Bostr.25375s0042, Bostr.23794s0545, Bostr.13671s0065, Bostr.26833s0208, Bostr.9600s0008,
Bostr.25542s0011, Bostr.3359s0107, Bostr.25213s0001, Bostr.0597s0210, Bostr.11793s0119, Bostr.7128s0228, Bostr.0556s0456, Bostr.25993s0003, Bostr.0597s0009, Bostr.7903s0082, Bostr.0597s0119, Bostr.7305s0019, Bostr.13671s0212, Bostr.3359s0077, Bostr.13158s0027, Bostr.13129s0019, Bostr.0697s0018, Bostr.19424s0186, Bostr.10689s0037, Bostr.19424s0312, Bostr.22157s0005, Bostr.2179s0001, Bostr.2983s0019, Bostr.28625s0119, Bostr.18351s0411,
Bostr.21554s0009, Bostr.7128s0395, Bostr.22157s0152, Bostr.28625s0004, Bostr.30275s0470, Bostr.1040s0020, Bostr.19424s0471, Bostr.6371s0001, Bostr.9600s0012, Bostr.15774s0329, Bostr.7903s0112, Bostr.3279s0011, Bostr.26527s0186, Bostr.10040s0323, Bostr.26675s0069, Bostr.15654s0045, Bostr.24513s0017, Bostr.25542s0165, Bostr.25570s0006, Bostr.30057s0080, Bostr.2983s0125, Bostr.13158s0089, Bostr.0568s0014, Bostr.20903s0056, Bostr.12659s0384,
Bostr.2902s0287, Bostr.0597s0189, Bostr.24399s0077, Bostr.7128s0151, Bostr.10040s0204, Bostr.0568s0472, Bostr.8819s0176, Bostr.17584s0005, Bostr.12302s0139, Bostr.26675s0059, Bostr.19424s0174, Bostr.29505s0031, Bostr.25993s0411, Bostr.3640s0016, Bostr.23794s0147, Bostr.7903s0039, Bostr.22252s0306, Bostr.28625s0061, Bostr.26527s0006, Bostr.7867s0050, Bostr.5325s0104, Bostr.0556s0684, Bostr.28243s0013, Bostr.18473s0198, Bostr.7867s1427,
Bostr.19424s0462, Bostr.18351s0270, Bostr.7200s0002, Bostr.30275s0011, Bostr.7867s1406, Bostr.25219s0324, Bostr.13404s0039, Bostr.10040s0122, Bostr.24513s0148, Bostr.29827s0064, Bostr.2983s0018, Bostr.7867s1193, Bostr.1460s0078, Bostr.18473s0217, Bostr.15697s0437, Bostr.2570s0249, Bostr.18473s0055, Bostr.3359s0041, Bostr.20505s0175, Bostr.0124s0089, Bostr.3279s0028, Bostr.26833s0817, Bostr.25542s0068, Bostr.13129s0402, Bostr.26833s0745,
Bostr.15654s0018, Bostr.10199s0112, Bostr.13129s0192, Bostr.14018s0001, Bostr.13129s0135, Bostr.25993s0155, Bostr.7867s1008, Bostr.13129s0371, Bostr.6758s0011, Bostr.25993s0148, Bostr.24513s0215, Bostr.14419s0024, Bostr.0568s0359, Bostr.7867s1639, Bostr.23794s0528, Bostr.6758s0080, Bostr.19424s0537, Bostr.15774s0324, Bostr.0597s0209, Bostr.19412s0001, Bostr.29257s0001, Bostr.12659s0155, Bostr.26527s0296, Bostr.3148s0225, Bostr.7305s0073,
Bostr.13175s0072, Bostr.26527s0386, Bostr.23794s0062, Bostr.2983s0077, Bostr.30275s0132, Bostr.15697s0407, Bostr.26959s0171, Bostr.7128s0144, Bostr.19424s0902, Bostr.24399s0041, Bostr.26326s0036, Bostr.8819s0028, Bostr.7867s1294, Bostr.24513s0095, Bostr.25219s0168, Bostr.14547s0005, Bostr.19424s0574, Bostr.26833s0942, Bostr.7128s0066, Bostr.3359s0146, Bostr.18606s0001, Bostr.23997s0019, Bostr.25542s0208, Bostr.0568s0073, Bostr.25463s0353,
Bostr.27895s0059, Bostr.12659s0257, Bostr.19424s0563, Bostr.7128s0108, Bostr.29827s0069, Bostr.2902s0200, Bostr.1460s0077, Bostr.25993s0307, Bostr.15697s0303, Bostr.25219s0524, Bostr.18351s0386, Bostr.7867s0792, Bostr.13129s0336, Bostr.26833s0407, Bostr.6192s0009, Bostr.9638s0047, Bostr.19424s0258, Bostr.18351s0036, Bostr.0597s0135, Bostr.3288s0100, Bostr.26326s0156, Bostr.15697s0090, Bostr.0556s0104, Bostr.24513s0046, Bostr.15697s0312,
Bostr.0124s0056, Bostr.0568s0230, Bostr.13129s0339, Bostr.26959s0329, Bostr.18473s0352, Bostr.25463s0151, Bostr.26833s0080, Bostr.19424s1158, Bostr.19424s0544, Bostr.2902s0273, Bostr.10689s0129, Bostr.23794s0293, Bostr.21879s0001, Bostr.19424s0340, Bostr.2128s0081, Bostr.25219s0037, Bostr.21524s0002, Bostr.7603s0001, Bostr.25542s0180, Bostr.29505s0012, Bostr.3148s0139, Bostr.28625s0187, Bostr.7867s0044, Bostr.25542s0070, Bostr.2902s0288,
Bostr.7128s0522, Bostr.24513s0063, Bostr.26833s0444, Bostr.8819s0181, Bostr.13129s0074, Bostr.12659s0365, Bostr.2983s0017, Bostr.3359s0089, Bostr.2902s0188, Bostr.29938s0001, Bostr.6251s0075, Bostr.26833s0257, Bostr.18975s0001, Bostr.6192s0002, Bostr.4485s0001, Bostr.13158s0065, Bostr.6251s0101, Bostr.30275s0346, Bostr.0124s0176, Bostr.7128s0394, Bostr.13129s0269, Bostr.18351s0170, Bostr.25281s0001, Bostr.15774s0239, Bostr.25463s0374,
Bostr.5325s0130, Bostr.29246s0012, Bostr.13208s0060, Bostr.25463s0163, Bostr.20505s0117, Bostr.12659s0273, Bostr.13129s0481, Bostr.24513s0033, Bostr.13158s0051, Bostr.23794s0016, Bostr.20903s0074, Bostr.18473s0024, Bostr.26675s0276, Bostr.2902s0296, Bostr.10273s0009, Bostr.23794s0657, Bostr.7867s0398, Bostr.29514s0064, Bostr.20129s0267, Bostr.8169s0052, Bostr.23794s0078, Bostr.26527s0304, Bostr.13877s0001, Bostr.26675s0070, Bostr.0568s0001,
Bostr.27991s0013, Bostr.3751s0037, Bostr.18351s0043, Bostr.12659s0182, Bostr.7128s0425, Bostr.26959s0014, Bostr.7903s0028, Bostr.26675s0114, Bostr.5325s0077, Bostr.25219s0091, Bostr.10689s0007, Bostr.8819s0050, Bostr.25993s0318, Bostr.3148s0252, Bostr.3288s0159, Bostr.23794s0127, Bostr.20505s0181, Bostr.7200s0196, Bostr.25463s0325, Bostr.13129s0075, Bostr.7867s1484, Bostr.1460s0196, Bostr.12302s0124, Bostr.15774s0003, Bostr.26675s0313,
Bostr.0568s0250, Bostr.3359s0147, Bostr.7128s0496, Bostr.1040s0076, Bostr.26675s0140, Bostr.13671s0437, Bostr.27991s0217, Bostr.10040s0308, Bostr.5022s0024, Bostr.10199s0159, Bostr.23794s0774, Bostr.23794s0263, Bostr.9669s0001, Bostr.7867s0152, Bostr.15774s0279, Bostr.7867s1581, Bostr.19424s0197, Bostr.13671s0246, Bostr.0556s0799, Bostr.7128s0497, Bostr.25993s0076, Bostr.7199s0006, Bostr.26675s0352, Bostr.19424s0696, Bostr.12659s0093,
Bostr.5325s0047, Bostr.21554s0013, Bostr.2618s0007, Bostr.7867s1246, Bostr.26326s0143, Bostr.26326s0139, Bostr.19424s0466, Bostr.15697s0408, Bostr.30275s0251, Bostr.26833s0394, Bostr.2618s0054, Bostr.26527s0004, Bostr.19046s0084, Bostr.30373s0002, Bostr.30275s0410, Bostr.23798s0001, Bostr.0568s0490, Bostr.7867s0633, Bostr.15774s0282, Bostr.19236s0001, Bostr.0597s0207, Bostr.7903s0125, Bostr.20821s0001, Bostr.25993s0277, Bostr.26527s0185,
Bostr.12302s0152, Bostr.20129s0235, Bostr.19424s0311, Bostr.19424s0853, Bostr.18473s0210, Bostr.13671s0274, Bostr.26833s0820, Bostr.23794s0100, Bostr.5022s0112, Bostr.0568s0518, Bostr.19424s0224, Bostr.28625s0137, Bostr.3359s0176, Bostr.10199s0066, Bostr.26527s0119, Bostr.19424s0306, Bostr.13158s0125, Bostr.0556s0176, Bostr.0556s0587, Bostr.5763s0026, Bostr.2902s0056, Bostr.25463s0265, Bostr.26833s0048, Bostr.7128s0062, Bostr.25570s0012,
Bostr.26326s0051, Bostr.20505s0014, Bostr.23794s0710, Bostr.7128s0007, Bostr.19424s0424, Bostr.19424s0045, Bostr.7200s0174, Bostr.19424s0800, Bostr.10273s0343, Bostr.7128s0111, Bostr.7867s1600, Bostr.7128s0551, Bostr.2983s0058, Bostr.10689s0131, Bostr.0568s0277, Bostr.7867s0428, Bostr.26833s0122, Bostr.5325s0134, Bostr.13129s0137, Bostr.26833s0753, Bostr.0568s0026, Bostr.7867s0818, Bostr.7867s0430, Bostr.28625s0003, Bostr.6864s0010,
Bostr.26959s0370, Bostr.25375s0041, Bostr.15697s0260, Bostr.26128s0002, Bostr.3148s0201, Bostr.11488s0006, Bostr.6251s0118, Bostr.6251s0073, Bostr.0556s0641, Bostr.26675s0329, Bostr.0568s0508, Bostr.7867s0257, Bostr.20129s0455, Bostr.7128s0400, Bostr.29514s0049, Bostr.18473s0089, Bostr.26326s0069, Bostr.30275s0459, Bostr.22252s0248, Bostr.10273s0390, Bostr.4825s0002, Bostr.19424s0122, Bostr.0568s0453, Bostr.1040s0011, Bostr.30275s0471,
Bostr.19424s0542, Bostr.29223s0025, Bostr.14547s0006, Bostr.17586s0001, Bostr.25375s0027, Bostr.12587s0002, Bostr.26833s0316, Bostr.25219s0156, Bostr.18473s0072, Bostr.0556s0399, Bostr.7200s0043, Bostr.7867s0962, Bostr.0556s0154, Bostr.2021s0066, Bostr.26675s0248, Bostr.19424s1041, Bostr.0142s0003, Bostr.25993s0330, Bostr.13129s0041, Bostr.19424s0622, Bostr.7305s0038, Bostr.13389s0001, Bostr.0556s0639, Bostr.7867s1624, Bostr.23794s0224,
Bostr.26527s0276, Bostr.7903s0026, Bostr.1460s0204, Bostr.26959s0286, Bostr.13671s0003, Bostr.29981s0002, Bostr.2128s0047, Bostr.13083s0021, Bostr.27895s0035, Bostr.26675s0110, Bostr.29514s0039, Bostr.15654s0017, Bostr.7902s0001, Bostr.0568s0364, Bostr.27895s0005, Bostr.25993s0136, Bostr.26675s0141, Bostr.27991s0198, Bostr.26675s0401, Bostr.7867s1093, Bostr.10689s0120, Bostr.15774s0205, Bostr.20129s0164, Bostr.29514s0004, Bostr.18473s0271,
Bostr.25542s0084, Bostr.22157s0063, Bostr.10273s0341, Bostr.26959s0181, Bostr.3751s0013, Bostr.18473s0206, Bostr.3877s0031, Bostr.7867s1524, Bostr.7867s1452, Bostr.20129s0445, Bostr.11793s0068, Bostr.26833s0109, Bostr.10199s0054, Bostr.26833s0947, Bostr.5325s0114, Bostr.2128s0112, Bostr.25219s0319, Bostr.15774s0269, Bostr.6864s0215, Bostr.14419s0012, Bostr.18473s0138, Bostr.7903s0174, Bostr.3279s0013, Bostr.2570s0243, Bostr.10040s0130,
Bostr.29827s0129, Bostr.2021s0131, Bostr.28625s0022, Bostr.30275s0288, Bostr.2618s0025, Bostr.6864s0144, Bostr.0597s0193, Bostr.1460s0060, Bostr.13158s0157, Bostr.2128s0008, Bostr.24976s0001, Bostr.13671s0456, Bostr.2570s0175, Bostr.1460s0171, Bostr.6758s0072, Bostr.7200s0004, Bostr.7305s0080, Bostr.25993s0395, Bostr.22495s0004, Bostr.2902s0140, Bostr.25542s0144, Bostr.2590s0001, Bostr.14612s0001, Bostr.13671s0002, Bostr.10689s0027,
Bostr.26675s0345, Bostr.19424s0833, Bostr.7867s0315, Bostr.7903s0038, Bostr.23794s0574, Bostr.16335s0072, Bostr.7128s0638, Bostr.13208s0032, Bostr.5325s0063, Bostr.3877s0063, Bostr.10689s0134, Bostr.7867s0511, Bostr.0568s0290, Bostr.20505s0066, Bostr.13671s0176, Bostr.25993s0127, Bostr.10089s0006, Bostr.7128s0567, Bostr.10273s0225, Bostr.26959s0365, Bostr.7867s0067, Bostr.7867s1522, Bostr.20505s0052, Bostr.25463s0359, Bostr.22598s0003,
Bostr.5763s0045, Bostr.25463s0030, Bostr.7200s0071, Bostr.19424s0386, Bostr.26675s0379, Bostr.23794s0675, Bostr.26959s0196, Bostr.7903s0017, Bostr.13083s0068, Bostr.25004s0002, Bostr.0568s0132, Bostr.12659s0214, Bostr.2983s0142
